Pyrimidine synthesis in Kytococcus sedentarius 262 KSED
Subsystem of AGORA2 Kytococcus sedentarius 262 KSED, a genome-scale metabolic model of Kytococcus sedentarius 262 KSED, version 2.01. It holds 8 reactions and 11 genes.
Reactions are grouped by the subsystem they have in other AGORA2 strains.

1. Carbamoyl-Phosphate Synthase (Glutamine-Hydrolysing) (CBPS), EC 6.3.5.5
   2 ATP + L-glutamine + H2O + Bicarbonate -> 2 ADP + Carbamoyl phosphate + L-glutamate + 2 H+ + phosphate  (cytoplasm)
   Genes: Kytococcus_sedentarius_262_KSED__.RAST.CDS.599 and Kytococcus_sedentarius_262_KSED__.RAST.CDS.598
   Rhea 18636; KEGG R00575; MetaNetX MNXR96485

2. aspartate carbamoyltransferase (ASPCT), EC 2.1.3.2
   L-aspartate + Carbamoyl phosphate -> N-Carbamoyl-L-aspartate + H+ + phosphate  (cytoplasm)
   Genes: Kytococcus_sedentarius_262_KSED__.RAST.CDS.601
   Rhea 20016; KEGG R01397; MetaNetX MNXR96080

3. Dihydroorotase (DHORTS), EC 3.5.2.3
   (S)-dihydroorotate + H2O <-> N-Carbamoyl-L-aspartate + H+  (cytoplasm)
   Genes: Kytococcus_sedentarius_262_KSED__.RAST.CDS.600
   Rhea 24299; KEGG R01993; MetaNetX MNXR97428

4. dihydoorotic acid dehydrogenase (quinone8) (DHORD2), EC 1.3.5.2
   (S)-dihydroorotate + Ubiquinone-8 -> Orotate + Ubiquinol-8  (cytoplasm)
   Genes: Kytococcus_sedentarius_262_KSED__.RAST.CDS.437
   MetaNetX MNXR68704

5. Orotidine-5-phosphate pyrophosphate phosphoribosyltransferase (OROTPT), EC 2.4.2.10
   Orotate + 5-Phospho-alpha-D-ribose 1-diphosphate -> Orotidine 5-phosphate + Diphosphate  (cytoplasm)
   Genes: Kytococcus_sedentarius_262_KSED__.RAST.CDS.809
   MetaNetX MNXR69599

6. Orotidine-5-Phosphate Decarboxylase (OMPDC), EC 4.1.1.23
   H+ + Orotidine 5-phosphate -> CO2 + UMP  (cytoplasm)
   Genes: Kytococcus_sedentarius_262_KSED__.RAST.CDS.597
   Rhea 11599; KEGG R00965; MetaNetX MNXR102190

7. dihydroorotic acid (menaquinone-8) (DHORD5), EC 1.3.5.2
   (S)-dihydroorotate + Menaquinone 8 -> Menaquinol 8 + Orotate  (cytoplasm)
   Genes: Kytococcus_sedentarius_262_KSED__.RAST.CDS.437
   MetaNetX MNXR26702

8. yUMP synthetase (YUMPS), EC 4.2.1.70
   alpha-D-Ribose 5-phosphate + uracil <-> H2O + Pseudouridine 5-phosphate  (cytoplasm)
   Genes: (Kytococcus_sedentarius_262_KSED__.RAST.CDS.1719 and Kytococcus_sedentarius_262_KSED__.RAST.CDS.1505) or unknown genes and Kytococcus_sedentarius_262_KSED__.RAST.CDS.1099 and unknown gene and Kytococcus_sedentarius_262_KSED__.RAST.CDS.560 and unknown gene)
   MetaNetX MNXR70083

Genes: Kytococcus_sedentarius_262_KSED__.RAST.CDS.601, Kytococcus_sedentarius_262_KSED__.RAST.CDS.599, Kytococcus_sedentarius_262_KSED__.RAST.CDS.598, Kytococcus_sedentarius_262_KSED__.RAST.CDS.437, Kytococcus_sedentarius_262_KSED__.RAST.CDS.600, Kytococcus_sedentarius_262_KSED__.RAST.CDS.597, Kytococcus_sedentarius_262_KSED__.RAST.CDS.809, Kytococcus_sedentarius_262_KSED__.RAST.CDS.1719, Kytococcus_sedentarius_262_KSED__.RAST.CDS.1505, Kytococcus_sedentarius_262_KSED__.RAST.CDS.1099, Kytococcus_sedentarius_262_KSED__.RAST.CDS.560